Target: SRSF8
Organism: Homo sapiens
Evidence: text mining, prediction, high-throughput screens or automatic expansion of pathway diagrams; not curated as such by hand
Identifier: Q9BRL6
Protein name: Serine/arginine-rich splicing factor 8

Text-mined or predicted regulation:
1. Transcription factors without a cited paper, each regulates transcription of SRSF8: CEBPA, ETS1, FOS, MITF, STAT1, TP53 [PAZAR, DoRothEA confidence D]; CTCF [ENCODE-proximal, PAZAR, DoRothEA confidence D]; CXXC4 [ReMap, DoRothEA confidence D]; E2F1 [RegNetwork, TRED, DoRothEA confidence D]